1,2-propanediol degradation in Eubacterium barkeri

Class: Polyol metabolism. Proteins placed by automatic annotation (unreviewed entries).

Member: phosphate propanoyltransferase (EC 2.3.1.222). Genes: SAMN04488579_101226 (A0A1H3AYI3), SAMN04488579_10260 (A0A1H3BF76), SAMN04488579_12021 (A0A1H3I1A1)
  propanoyl-CoA + phosphate = propanoyl phosphate + CoA [RHEA:28046]
